Pathway: Propanoate metabolism - Caldinitratiruptor microaerophilus
KEGG pathway cmic00640
Organism: Caldinitratiruptor microaerophilus (Prokaryotes > Bacteria > Clostridia > Caldinitratiruptor)
Genes are placed on KEGG's reference pathway by orthology. The organism may not use every step.
Class: Metabolism > Carbohydrate metabolism

Propanoyl-CoA metabolism, propanoyl-CoA => succinyl-CoA (module M00741, partly present):
Step 1: Propanoyl-CoA => (S)-Methylmalonyl-CoA. Reaction R01859. No gene is listed for this step.
Step 2: (S)-Methylmalonyl-CoA <=> (R)-Methylmalonyl-CoA. (R)-Methylmalonyl-CoA <=> (S)-Methylmalonyl-CoA (R02765, EC 5.1.99.1). Catalysed by methylmalonyl-CoA/ethylmalonyl-CoA epimerase: caldi_18690.
Step 3: (R)-Methylmalonyl-CoA <=> Succinyl-CoA (R00833, EC 5.4.99.2). Catalysed by methylmalonyl-CoA mutase, N-terminal domain: caldi_03320, caldi_18710; methylmalonyl-CoA mutase, C-terminal domain: caldi_03330, caldi_18700.

Further reactions:
* Propanoyl-CoA <=> Propenoyl-CoA. Electron-transferring flavoprotein + Propanoyl-CoA <=> Reduced electron-transferring flavoprotein + Propenoyl-CoA (R04432, EC 1.3.8.1). Catalysed by butyryl-CoA dehydrogenase: caldi_03350.
* (Z)-But-2-ene-1,2,3-tricarboxylate <=> (2S,3R)-3-Hydroxybutane-1,2,3-tricarboxylate. (2S,3R)-3-Hydroxybutane-1,2,3-tricarboxylate <=> (Z)-But-2-ene-1,2,3-tricarboxylate + H2O (R04425, EC 4.2.1.99). Catalysed by aconitate hydratase A / 2-methylisocitrate dehydratase: acoA (caldi_07380).
* (2S,3R)-3-Hydroxybutane-1,2,3-tricarboxylate <=> Succinate. (2S,3R)-3-Hydroxybutane-1,2,3-tricarboxylate <=> Pyruvate + Succinate (R00409, EC 4.1.3.30). Catalysed by isocitrate/methylisocitrate lyase: caldi_16260.
* Propanoyl-CoA <=> Propionyladenylate. Propionyladenylate + CoA <=> AMP + Propanoyl-CoA (R00926, EC 6.2.1.1). Catalysed by acetyl-CoA synthetase: caldi_07460, caldi_31760, acs (caldi_34040).
* Propionyladenylate <=> Propanoate. ATP + Propanoate <=> Diphosphate + Propionyladenylate (R01354, EC 6.2.1.1). Catalysed by acetyl-CoA synthetase: caldi_07460, caldi_31760, acs.
* Propanoyl-CoA => 2-Oxobutanoate. 2 Oxidized ferredoxin + 2-Oxobutanoate + CoA <=> 2 Reduced ferredoxin + Propanoyl-CoA + CO2 + 2 H+ (R01199, EC 1.2.7.1). Catalysed by pyruvate ferredoxin oxidoreductase alpha subunit: caldi_12410; pyruvate ferredoxin oxidoreductase beta subunit: caldi_12400; pyruvate ferredoxin oxidoreductase delta subunit: caldi_12420.
* Thiamin diphosphate + 2-Oxobutanoate => 2-(alpha-Hydroxypropyl)thiamine diphosphate. 2-Oxobutanoate + Thiamin diphosphate <=> 2-(alpha-Hydroxypropyl)thiamine diphosphate + CO2 (R10996, EC 1.2.4.4). Catalysed by 2-oxoisovalerate dehydrogenase E1 component subunit alpha: caldi_20130; 2-oxoisovalerate dehydrogenase E1 component subunit beta: bfmbAb (caldi_20120).
* 2-(alpha-Hydroxypropyl)thiamine diphosphate + Enzyme N6-(lipoyl)lysine <=> Enzyme N6-(S-propyldihydrolipoyl)lysine + Thiamin diphosphate (R10997, EC 1.2.4.4). Catalysed by 2-oxoisovalerate dehydrogenase E1 component subunit alpha: caldi_20130; 2-oxoisovalerate dehydrogenase E1 component subunit beta: bfmbAb.
* Enzyme N6-(S-propyldihydrolipoyl)lysine => Enzyme N6-(dihydrolipoyl)lysine + Propanoyl-CoA. Propanoyl-CoA + Enzyme N6-(dihydrolipoyl)lysine <=> CoA + Enzyme N6-(S-propyldihydrolipoyl)lysine (R10998, EC 2.3.1.168). Catalysed by 2-oxoisovalerate dehydrogenase E2 component (dihydrolipoyl transacylase): caldi_20110.
* Enzyme N6-(dihydrolipoyl)lysine => Enzyme N6-(lipoyl)lysine. Enzyme N6-(dihydrolipoyl)lysine + NAD+ <=> Enzyme N6-(lipoyl)lysine + NADH + H+ (R07618, EC 1.8.1.4). Catalysed by dihydrolipoyl dehydrogenase: caldi_01390, pdhD (caldi_06490), bfmbC (caldi_20140), caldi_33740.
* Propanoate <=> Propanoyl phosphate. ATP + Propanoate <=> ADP + Propanoyl phosphate (R01353, EC 2.7.2.1). Catalysed by acetate kinase: caldi_19750.
* beta-Alanine <=> 3-Oxopropanoate. beta-Alanine + 2-Oxoglutarate <=> 3-Oxopropanoate + L-Glutamate (R00908, EC 2.6.1.19). Catalysed by 4-aminobutyrate aminotransferase / (S)-3-amino-2-methylpropionate transaminase / 5-aminovalerate transaminase: gabT_1 (caldi_11950), gabT_2 (caldi_12230), gabT_3 (caldi_24410).
* Acetyl-CoA => Malonyl-CoA. ATP + Acetyl-CoA + HCO3- <=> ADP + Orthophosphate + Malonyl-CoA (R00742, EC 6.4.1.2). Catalysed by acetyl-CoA carboxylase, biotin carboxylase subunit: caldi_18630; acetyl-CoA carboxylase biotin carboxyl carrier protein: caldi_05300, accB (caldi_09150).
* Succinate <=> Succinyl-CoA. ATP + Succinate + CoA <=> ADP + Orthophosphate + Succinyl-CoA (R00405, EC 6.2.1.5). Catalysed by succinyl-CoA synthetase alpha subunit: caldi_02950; succinyl-CoA synthetase beta subunit: sucC (caldi_02940).
* 2-Hydroxybutanoic acid <=> 2-Oxobutanoate. 2-Hydroxybutanoic acid + NAD+ <=> 2-Oxobutanoate + NADH + H+ (R01000, EC 1.1.1.27). Catalysed by L-lactate dehydrogenase: ldh2 (caldi_34000).
* Glycerone phosphate => Methylglyoxal. Glycerone phosphate <=> Methylglyoxal + Orthophosphate (R01016, EC 4.2.3.3). Catalysed by methylglyoxal synthase: mgsA (caldi_16160).

Compounds on the reference map, across all species:
Acetyl-CoA; Oxaloacetate; Succinate; Thiamin diphosphate; Malonyl-CoA; Succinyl-CoA; beta-Alanine; Propanoyl-CoA; 2-Oxobutanoate; Glycerone phosphate; Propanoate; (S)-Lactate; 3-Oxopropanoate; (S)-Lactaldehyde; Propanal; Acrylic acid; Methylglyoxal; Propane-1,2-diol; (S)-Methylmalonyl-CoA; Propynoate; Lactoyl-CoA; Propenoyl-CoA; 3-Hydroxypropanoate; (R)-Methylmalonyl-CoA; Methylmalonate; 2-Methylcitrate; beta-Alanyl-CoA; Propanoyl phosphate; (Z)-But-2-ene-1,2,3-tricarboxylate; (2S,3R)-3-Hydroxybutane-1,2,3-tricarboxylate; Hydroxyacetone; 3-Hydroxypropionyl-CoA; Propane-1-ol; Propionyladenylate; 2-Hydroxybutanoic acid; 3-Oxopropionyl-CoA; (S)-Methylmalonate semialdehyde; Enzyme N6-(lipoyl)lysine; Enzyme N6-(dihydrolipoyl)lysine; 2-(alpha-Hydroxypropyl)thiamine diphosphate; Enzyme N6-(S-propyldihydrolipoyl)lysine; 2-Methyl-trans-aconitate

Related pathways:
* Glycolysis / Gluconeogenesis; Citrate cycle (TCA cycle); Glycine, serine and threonine metabolism; Cysteine and methionine metabolism; Valine, leucine and isoleucine degradation; beta-Alanine metabolism; Pyruvate metabolism; C5-Branched dibasic acid metabolism; Pantothenate and CoA biosynthesis
